Organism: Cenchrus purpureus
Source: MapMan bin assignment (PLAZA 5.0)

Genes assigned to this bin (3):
- GWHGAORA015275
- GWHGAORA015290
- GWHGAORA058302

MapMan bin: Coenzyme metabolism > molybdenum cofactor biosynthesis > molybdopterin biosynthesis > molybdopterin synthase complex > catalytic component CNX6
Identifier: 7.1.2.2.1
Parent bin: Coenzyme metabolism > molybdenum cofactor biosynthesis > molybdopterin biosynthesis > molybdopterin synthase complex
